Protein sumoylation in Trichinella papuae

Class: Protein modification. Proteins placed by automatic annotation (unreviewed entries).

Other members. Genes: UBA2 (T10_9532, A0A0V1M5W1)
